A KEGG organism pathway
Organism: Acinetobacter indicus (Prokaryotes > Bacteria > other Gammaproteobacteria > Acinetobacter)
Derived from the reference map by orthology, which does not show that the pathway is active here.

## Reaction sequence 1 (genes listed for only part of it)
1. L-Aspartate => Iminoaspartate. L-Aspartate + Oxygen <=> Iminoaspartate + Hydrogen peroxide (R00481, EC 1.4.3.16). Catalysed by L-aspartate oxidase: CTZ23_09820.
2. Iminoaspartate => Quinolinate. Quinolinate + 2 H2O + Orthophosphate <=> Iminoaspartate + Glycerone phosphate (R04292, EC 2.5.1.72). Catalysed by quinolinate synthase: nadA (CTZ23_03245).
3. Quinolinate => Nicotinate D-ribonucleotide. Nicotinate D-ribonucleotide + Diphosphate + CO2 <=> Quinolinate + 5-Phospho-alpha-D-ribose 1-diphosphate (R03348, EC 2.4.2.19). Catalysed by nicotinate-nucleotide pyrophosphorylase (carboxylating): CTZ23_00230.
4. Nicotinate D-ribonucleotide <=> Deamino-NAD+. Reaction R03005. No gene is listed for this step.
5. Deamino-NAD+ => NAD+. ATP + Deamino-NAD+ + L-Glutamine + H2O <=> AMP + Diphosphate + NAD+ + L-Glutamate (R00257, EC 6.3.5.1). Catalysed by NAD+ synthase (glutamine-hydrolysing): CTZ23_10930.

## Further reactions
  Nicotinate D-ribonucleotide <=> Nicotinate. Nicotinate D-ribonucleotide + Diphosphate + ADP + Orthophosphate <=> Nicotinate + 5-Phospho-alpha-D-ribose 1-diphosphate + ATP + H2O + H+ (R01724, EC 6.3.4.21). Catalysed by nicotinate phosphoribosyltransferase: pncB (CTZ23_00375).
  Nicotinate D-ribonucleotide => Nicotinate D-ribonucleoside. Nicotinate D-ribonucleotide + H2O <=> Nicotinate D-ribonucleoside + Orthophosphate (R03346, EC 3.1.3.5). Catalysed by 5'/3'-nucleotidase: surE (CTZ23_09560); 5'-nucleotidase / UDP-sugar diphosphatase: CTZ23_00080.
  Deamino-NAD+ => Nicotinate D-ribonucleotide. Deamino-NAD+ + H2O <=> AMP + Nicotinate D-ribonucleotide (R03004, EC 3.6.1.22, 3.6.1.9). Catalysed by NAD+ diphosphatase: CTZ23_02430, CTZ23_04690; nucleoside triphosphate diphosphatase: CTZ23_12570.
  Nicotinamide => Nicotinate. Nicotinamide + H2O <=> Nicotinate + Ammonia (R01268, EC 3.5.1.19). Catalysed by nicotinamidase/pyrazinamidase: CTZ23_00325.
  NAD+ => Nicotinamide D-ribonucleotide. NAD+ + H2O <=> AMP + Nicotinamide D-ribonucleotide (R00103, EC 3.6.1.22, 3.6.1.9). Catalysed by NAD+ diphosphatase: CTZ23_02430, CTZ23_04690; nucleoside triphosphate diphosphatase: CTZ23_12570.
  NAD+ => NADP+. ATP + NAD+ <=> ADP + NADP+ (R00104, EC 2.7.1.23). Catalysed by NAD+ kinase: CTZ23_05210.
  NAD+ <=> NADP+. NADPH + NAD+ <=> NADP+ + NADH (R00112, EC 1.6.1.1). Catalysed by NAD(P) transhydrogenase: CTZ23_04950.
  NAD+ => Nicotinamide. NAD+ + Histone N6-acetyl-L-lysine + H2O <=> Nicotinamide + Histone-L-lysine + O-Acetyl-ADP-ribose + H+ (R10633, EC 2.3.1.286). Catalysed by NAD-dependent protein deacetylase/lipoamidase: CTZ23_06310.
  NAD+ => Nicotinamide. NAD+ + Protein N6-acetyl-L-lysine + H2O <=> Nicotinamide + Protein lysine + O-Acetyl-ADP-ribose + H+ (R10634, EC 2.3.1.286). Catalysed by NAD-dependent protein deacetylase/lipoamidase: CTZ23_06310.
  NAD+ <=> NADP+. NADPH + NAD+ + H+ <=> NADP+ + NADH + H+ (R13176, EC 7.1.1.1). Catalysed by proton-translocating NAD(P)+ transhydrogenase subunit alpha: CTZ23_02865, CTZ23_02870; proton-translocating NAD(P)+ transhydrogenase subunit beta: CTZ23_02875.
  Nicotinamide D-ribonucleotide => Nicotinate D-ribonucleotide. Nicotinamide D-ribonucleotide + H2O <=> Nicotinate D-ribonucleotide + Ammonia (R02322, EC 3.5.1.42). Catalysed by nicotinamide-nucleotide amidase: CTZ23_07570.
  Nicotinamide D-ribonucleotide => Nicotinamide-beta-riboside. Nicotinamide D-ribonucleotide + H2O <=> Nicotinamide-beta-riboside + Orthophosphate (R02323, EC 3.1.3.5). Catalysed by 5'/3'-nucleotidase: surE; 5'-nucleotidase / UDP-sugar diphosphatase: CTZ23_00080.

The pathway described above: Nicotinate and nicotinamide metabolism - Acinetobacter indicus
KEGG pathway aid00760
Class: Metabolism > Metabolism of cofactors and vitamins
